One subsystem of AGORA2 Roseburia intestinalis ERR1022474, a genome-scale metabolic model of Roseburia intestinalis ERR1022474, version 2.01: 10 reactions and 11 genes.

- ATP + 5-Phospho-alpha-D-ribose 1-diphosphate => Diphosphate + 1-(5-Phosphoribosyl)-ATP in the cytosol. ATP phosphoribosyltransferase (EC 2.4.2.17), encoded by ERR1022474.contigs.RAST.CDS.2461 or (ERR1022474.contigs.RAST.CDS.2462 and unknown gene).
- Water + 1-(5-Phosphoribosyl)-ATP => proton + Diphosphate + 1-(5-Phosphoribosyl)-AMP in the cytosol. phosphoribosyl-ATP pyrophosphatase (EC 3.6.1.31), encoded by ERR1022474.contigs.RAST.CDS.2458 and ERR1022474.contigs.RAST.CDS.2458.
- Water + 1-(5-Phosphoribosyl)-AMP => 1-(5-Phosphoribosyl)-5-[(5-phosphoribosylamino)methylideneamino]imidazole-4-carboxamide in the cytosol. phosphoribosyl-AMP cyclohydrolase (EC 3.5.4.19), encoded by ERR1022474.contigs.RAST.CDS.2458 and ERR1022474.contigs.RAST.CDS.2458.
- 1-(5-Phosphoribosyl)-5-[(5-phosphoribosylamino)methylideneamino]imidazole-4-carboxamide <=> 5-[(5-phospho-1-deoxyribulos-1-ylamino)methylideneamino]-1-(5-phosphoribosyl)imidazole-4-carboxamide in the cytosol. 1-(5-phosphoribosyl)-5-[(5-phosphoribosylamino)methylideneamino)imidazole-4-carboxamide isomerase (EC 5.3.1.16), encoded by ERR1022474.contigs.RAST.CDS.2087.
- L-glutamine + 5-[(5-phospho-1-deoxyribulos-1-ylamino)methylideneamino]-1-(5-phosphoribosyl)imidazole-4-carboxamide => 5-Amino-1-(5-Phospho-D-ribosyl)imidazole-4-carboxamide + D-erythro-1-(Imidazol-4-yl)glycerol 3-phosphate + L-glutamate + proton in the cytosol. Imidazole-glycerol-3-phosphate synthase (EC 2.4.2.-), encoded by ERR1022474.contigs.RAST.CDS.2682 and ERR1022474.contigs.RAST.CDS.2683.
- D-erythro-1-(Imidazol-4-yl)glycerol 3-phosphate => Water + 3-(Imidazol-4-yl)-2-oxopropyl phosphate in the cytosol. imidazoleglycerol-phosphate dehydratase (EC 4.2.1.19), encoded by ERR1022474.contigs.RAST.CDS.2459.
- 2-Oxoglutarate + L-Histidinol phosphate <=> L-glutamate + 3-(Imidazol-4-yl)-2-oxopropyl phosphate in the cytosol. Histidinol-phosphate aminotransferase (EC 2.6.1.9), encoded by (ERR1022474.contigs.RAST.CDS.187 or ERR1022474.contigs.RAST.CDS.970) and unknown gene.
- Water + L-Histidinol phosphate => L-Histidinol + hydrogenphosphate in the cytosol. histidinol-phosphatase (EC 3.1.3.15), encoded by ERR1022474.contigs.RAST.CDS.3459.
- L-Histidinol + Nicotinamide adenine dinucleotide <=> proton + L-Histidinal + Nicotinamide adenine dinucleotide - reduced in the cytosol. L-histidinol:NAD+ oxidoreductase, encoded by ERR1022474.contigs.RAST.CDS.2460.
- Water + L-Histidinal + Nicotinamide adenine dinucleotide => 2 proton + L-histidine + Nicotinamide adenine dinucleotide - reduced in the cytosol. L-histidinal:NAD+ oxidoreductase, encoded by ERR1022474.contigs.RAST.CDS.2460.

Subsystem: Histidine metabolism